Organism: Carpinus fangiana
Source: MapMan bin assignment (PLAZA 5.0)

Genes assigned to this bin (2):
- Cfa002154
- Cfa023814

MapMan bin: Solute transport > primary active transport > V-type ATPase complex > peripheral V1 subcomplex > subunit A
Identifier: 24.1.1.2.1
Parent bin: Solute transport > primary active transport > V-type ATPase complex > peripheral V1 subcomplex
